Pathway: Xylene degradation - Mycobacterium ulcerans
KEGG pathway mul00622
Organism: Mycobacterium ulcerans (Prokaryotes > Bacteria > Actinomycetota > Mycobacterium)
Genes are placed on KEGG's reference pathway by orthology. The organism may not use every step.
Class: Metabolism > Xenobiotics biodegradation and metabolism

[Reactions]
* 2-Hydroxy-2,4-pentadienoate => 4-Hydroxy-2-oxopentanoate. 2-Hydroxy-2,4-pentadienoate + H2O <=> 4-Hydroxy-2-oxopentanoate (R02601, EC 4.2.1.80). Catalysed by 2-keto-4-pentenoate hydratase: MUL_4097.
* 4-Hydroxy-2-oxopentanoate => Pyruvate + Acetaldehyde. Acetaldehyde + Pyruvate <=> 4-Hydroxy-2-oxopentanoate (R00750, EC 4.1.3.39). Catalysed by 4-hydroxy 2-oxovalerate aldolase: MUL_4095, MUL_2435.
* Acetaldehyde <=> Acetyl-CoA. Acetaldehyde + CoA + NAD+ <=> Acetyl-CoA + NADH + H+ (R00228, EC 1.2.1.10). Catalysed by acetaldehyde dehydrogenase: mhpF (MUL_2436), mhpF_1 (MUL_4096).
